Organism: Fusarium heterosporum. Proteins placed by automatic annotation (unreviewed entries).

Sub-pathway: D-ribose 5-phosphate from beta-D-ribopyranose
Step 2 of 2: ribokinase (EC 2.7.1.15). Genes: FHETE_7214 (A0A8H5T1W3), FHETE_6340 (A0A8H5TAK5)
  D-ribose + ATP = D-ribose 5-phosphate + ADP + H(+) [RHEA:13697]

Pathway: D-ribose degradation (carbohydrate metabolism) in Fusarium heterosporum.
